F7F533
Organism: Rattus norvegicus (translated from human by orthology)
Evidence: text mining, prediction, high-throughput screens or automatic expansion of pathway diagrams; not curated as such by hand
Identifier: F7F533

Text-mined or predicted regulation:
1. Transcription factors without a cited paper, each regulates transcription of F7F533: A0A8I5ZMQ8, Egr1, Esr1, Fos, Hnf4a, Tfap2c [PAZAR, DoRothEA confidence D]